Heparin biosynthesis in Lucilia cuprina

Class: Glycan metabolism. Proteins placed by automatic annotation (unreviewed entries).

Member: heparosan-N-sulfate-glucuronate 5-epimerase (EC 5.1.3.17). Genes: FF38_09992 (A0A0L0C572)
  [heparosan-N-sulfate](n) = [heparan-N-sulfate](n) [RHEA:20197]
Other members. Genes: FF38_11194 (A0A0L0BMA9)
